Momilactone biosynthesis

Organism: Panicum hallii ("FIL2")
Source: Plant Reactome R-PHA-1119308; GO: diterpene phytoalexin biosynthetic process (GO:0051502)

Inferred computationally, by protein orthology, from the curated rice pathway; names of forms and residue numbers follow that pathway's proteins.

Parent pathway: Secondary metabolism

Steps, following the curated links (steps without a link are placed after those that make their inputs):

1. 9beta-pimara-7,15-diene->3beta-Hydroxy-9beta-pimara-7,15-diene-19,6beta-olide
Reaction: 9beta-pimara-7,15-diene -> 3beta-Hydroxy-9beta-pimara-7,15-diene-19,6beta-olide
Compartment: plastid stroma
Catalyst: Homologues of cytochrome P450 (LOC_OS04G10160.1), aromatase activity (EC 1.14.14.14)
Where:
  Homologues of cytochrome P450 (LOC_OS04G10160.1) = any of GQ55_6G121400, GQ55_2G206800
Followed by: step 2

2. 3beta-Hydroxy-9beta-pimara-7,15-diene-19,6beta-olide->momilactone A
Reaction: 3beta-Hydroxy-9beta-pimara-7,15-diene-19,6beta-olide -> momilactone A
Compartment: plastid stroma
Catalyst: GQ55_8G257000

3. geranylgeranyl diphosphate->syn-copalyl diphosphate
Reaction: geranylgeranyl diphosphate -> syn-copalyl diphosphate
Compartment: plastid stroma
Catalyst: GQ55_2G206500
Where:
  geranylgeranyl diphosphate = 2-trans,6-trans,10-trans-geranylgeranyl diphosphate
  syn-copalyl diphosphate = 5alpha,9beta,10alpha-labda-8(20),13-dien-15-yl diphosphate

Members (4): GQ55_2G206500, GQ55_2G206800, GQ55_6G121400, GQ55_8G257000